External stimuli response > salinity > gibberellin-abscisic acid signalling pathways crosstalk > transcription factor (DELLA)
Secale cereale, MapMan bin assignment (PLAZA 5.0)

Identifier: 26.6.2.1
Parent bin: External stimuli response > salinity > gibberellin-abscisic acid signalling pathways crosstalk

Genes assigned to this bin (2):
- GWHGASIY015345
- GWHGASIY018341
